One subsystem of EMBL GEMs Salinicoccus qingdaonensis CGMCC 1 8895, a genome-scale metabolic model of Salinicoccus qingdaonensis CGMCC 1 8895: 9 reactions and 2 genes.
The model file names no subsystems; reactions are grouped by the subsystem or pathway that their identifiers have in BiGG, VMH, KEGG or MetaCyc, so a group may be only a fragment of its pathway.

reaction | equation | compartment | EC | gene rule | PMID
3  nucleotidase  3  AMP | H2O + 3'-AMP => Adenosine + Phosphate | cytosol | 3.1.3.6 | WP_092984162.1 | -
3  nucleotidase  3  UMP | H2O + 3'-UMP => Phosphate + Uridine | cytosol | 3.1.3.6 | WP_092984162.1 | -
3  nucleotidase  3  cMP | H2O + 3'-cmp => Cytidine + Phosphate | cytosol | 3.1.3.6 | WP_092984162.1 | -
3  nucleotidase  guanosine 3  phosphate | H2O + 3'-GMP => Guanosine + Phosphate | cytosol | 3.1.3.6 | WP_092984162.1 | -
NAD kinase  GTP | GTP + Nicotinamide adenine dinucleotide => GDP + H+ + Nicotinamide adenine dinucleotide phosphate | cytosol | 2.7.1.23 | WP_092985630.1 | -
NAD kinase  dATP | DATP + Nicotinamide adenine dinucleotide => DADP + H+ + Nicotinamide adenine dinucleotide phosphate | cytosol | 2.7.1.23 | WP_092985630.1 | -
NAD kinase  dGTP | DGTP + Nicotinamide adenine dinucleotide => DGDP + H+ + Nicotinamide adenine dinucleotide phosphate | cytosol | 2.7.1.23 | WP_092985630.1 | -
NAD kinase  dCTP | DCTP + Nicotinamide adenine dinucleotide => DCDP + H+ + Nicotinamide adenine dinucleotide phosphate | cytosol | 2.7.1.23 | WP_092985630.1 | -
NAD kinase  dTTP | DTTP + Nicotinamide adenine dinucleotide => DTDP + H+ + Nicotinamide adenine dinucleotide phosphate | cytosol | 2.7.1.23 | WP_092985630.1 | -

Subsystem: Nucleotides and nucleic acids